One subsystem of 16bestgem Ectocarpus crouaniorum 2c MALE, a genome-scale metabolic model of Ectocarpus crouaniorum: 6 reactions and 8 genes.

1. L-aspartate : fumarate oxidoreductase (deaminating)
   L-aspartate + fumarate → H+ + 2-iminosuccinate + succinate  (cytosol)
   Genes: E_crouaniorum_2c_M_contig36_10946_1

2. quinolinate synthase
   2-iminosuccinate + glycerone phosphate → quinolinate + 2 H2O + phosphate  (cytosol)
   Genes: E_crouaniorum_2c_M_contig13_2366_1

3. Nicotinate-nucleotide:pyrophosphate phosphoribosyltransferase
   5-phospho-α-D-ribose 1-diphosphate + quinolinate + 2 H+ → β-nicotinate D-ribonucleotide + diphosphate + CO2  (cytosol)
   Genes: (E_crouaniorum_2c_M_contig45_13105_1) or (E_crouaniorum_2c_M_contig2_5260_1)

4. nicotinate-nucleotide adenylyltransferase
   β-nicotinate D-ribonucleotide + ATP + H+ → nicotinate adenine dinucleotide + diphosphate  (cytosol)
   Genes: (E_crouaniorum_2c_M_contig1_250_1) or (E_crouaniorum_2c_M_contig16_3594_1) or (E_crouaniorum_2c_M_contig4_12049_1)

5. Deamido-NAD+:L-glutamine amido-ligase (AMP-forming)
   ATP + nicotinate adenine dinucleotide + L-glutamine + H2O → H+ + L-glutamate + AMP + diphosphate + NAD+  (cytosol)
   Genes: E_crouaniorum_2c_M_contig53_14743_1

6. NAD+ synthase
   ammonium + ATP + nicotinate adenine dinucleotide → H+ + AMP + diphosphate + NAD+  (cytosol)
   Genes: E_crouaniorum_2c_M_contig53_14743_1

Subsystem: NAD de novo biosynthesis IV (anaerobic)